L-glutamate degradation IX (via 4-aminobutanoate)

Organism: Micromonas pusilla CCMP1545
Source: MpusillaCyc enzyme list, placed on PMN pathways by enzyme name (computationally predicted pathway/genome database)

Reaction steps:
1. L-glutamate + H+ => 4-aminobutanoate + CO2 (EC 4.1.1.15; GLUTDECARBOX-RXN)
   enzyme: glutamate decarboxylase A, encoded by MICPUC2.GENEWISE1.C_30884

Genes (1): MICPUC2.GENEWISE1.C_30884

Identifier: PWY0-1305
Synonyms: glutamate dependent acid resistance; L-glutamate degradation IX (via 4-aminobutyrate)
Pathway class: Acid Resistance; L-glutamate Degradation
Evidence in the reference record: experimental
